Flagellar assembly - Methylibium petroleiphilum
KEGG pathway mpt02040
Organism: Methylibium petroleiphilum (Prokaryotes > Bacteria > Betaproteobacteria > Methylibium)
The steps and any description are KEGG's general ones. This genome's genes are matched to them by orthology.
Class: Cellular Processes > Cell motility

[Genes]
  fliE (Mpe_A0564): flagellar hook-basal body protein [K02408]
  fliF (Mpe_A0565): flagellar biosynthesis lipoprotein [K02409]
  fliG (Mpe_A0566): flagellar motor switch protein [K02410]
  fliH (Mpe_A0567): flagellar biosynthesis protein [K02411]
  fliI (Mpe_A0568): flagellar biosynthesis ATPase [K02412; EC 7.4.2.8]
  fliJ (Mpe_A0569): flagellar biosynthesis chaperone [K02413]
  fliK (Mpe_A0570): flagellar hook-length control protein [K02414]
  fliL (Mpe_A0571): flagellar basal body-associated protein [K02415]
  fliM (Mpe_A0572): flagellar motor switch protein [K02416]
  fliN (Mpe_A0573): flagellar motor switch protein [K02417]
  fliO (Mpe_A0574): flagellar biogenesis protein [K02418]
  fliP (Mpe_A0575): flagellar biosynthesis protein [K02419]
  fliQ (Mpe_A0576): flagellar biosynthesis protein [K02420]
  fliR (Mpe_A0577): flagellar biosynthesis protein [K02421]
  flhA (Mpe_A3078): flagellar biosynthesis protein [K02400]
  flhB (Mpe_A3077): flagellar biosynthesis protein [K02401]
  flgA (Mpe_A3074): flagellar basal body P-ring biosynthesis protein [K02386]
  flgB (Mpe_A3073): flagellar basal body protein [K02387]
  flgC (Mpe_A3072): flagellar basal body rod protein [K02388]
  flgD (Mpe_A3071): flagellar hook capping protein [K02389]
  flgE (Mpe_A3070): flagellar basal body and hook protein [K02390]
  flgF (Mpe_A3069): flagellar basal body and hook protein [K02391]
  flgG (Mpe_A3068): flagellar basal body and hook protein [K02392]
  flgH (Mpe_A3067): flagellar basal-body L-ring protein [K02393]
  flgI (Mpe_A3066): flagellar basal-body P-ring protein [K02394]
  flgJ (Mpe_A3065): flagellum-specific muramidase [K02395]
  flgK (Mpe_A3064): flagellar hook-associated protein [K02396]
  flgL (Mpe_A3063): flagellin-related hook-associated protein [K02397]
  fliC (Mpe_A2866): flagellin-related hook-associated protein [K02406]
  fliC (Mpe_A2867): flagellin-related hook-associated protein [K02406]
  fliD (Mpe_A2865): flagellar capping protein [K02407]
  fliS (Mpe_A2864): flagellar protein [K02422]
  fliT (Mpe_A2863): flagellar chaperone [K02423]
  cheY (Mpe_A2872): Chemotaxis signal transduction protein CheY [K02556]
  cheY (Mpe_A2873): Chemotaxis signal transduction protein CheY [K02557]
  flgM (Mpe_A3075): Negative regulator of flagellin synthesis (anti-s28 factor) [K02398]
  Mpe_A2491: putative RNA polymerase sigma(sigma-70) factor transcription regulator protein [K03086]
  flhD (Mpe_A2869): transcriptional regulator [K02403]
  motA (Mpe_A2870): flagellar motor component [K02402]
  Mpe_A0148: putative RNA polymerase sigma N (sigma 54) factor transcription regulator protein [K03092]
  fliA (Mpe_A3081): DNA-directed RNA polymerase specialized sigma subunit [K02405]
  Mpe_A0050: RNA polymerase sigma factor for flagellar operon [K02405]
